Organism: Manihot esculenta
Source: CassavaCyc enzyme list, placed on PMN pathways by enzyme name (computationally predicted pathway/genome database)

Reactions in order:
1. L-threonine => (Z)-2-aminobutenoate + H2O
   enzyme: threonine deaminase, encoded by Manes.09G047609, Manes.08G017400
2. (Z)-2-aminobutenoate => 2-iminobutanoate (spontaneous)
3. 2-iminobutanoate + H2O => 2-oxobutanoate + ammonium (EC 3.5.99.10; spontaneous)
   follows step 1
4. H+ + pyruvate + 2-oxobutanoate => (S)-2-aceto-2-hydroxybutanoate + CO2 (EC 2.2.1.6)
   no enzyme is linked to this step in the database
   follows step 1
5. H+ + (S)-2-aceto-2-hydroxybutanoate + NADPH => (R)-2,3-dihydroxy-3-methylpentanoate + NADP+ (EC 1.1.1.86)
   no enzyme is linked to this step in the database
6. (R)-2,3-dihydroxy-3-methylpentanoate => (3S)-3-methyl-2-oxopentanoate + H2O (EC 4.2.1.9)
   no enzyme is linked to this step in the database
7. L-glutamate + (3S)-3-methyl-2-oxopentanoate => L-isoleucine + 2-oxoglutarate (EC 2.6.1.42)
   no enzyme is linked to this step in the database

Genes (2): Manes.09G047609, Manes.08G017400

The pathway described above is: L-isoleucine biosynthesis I (from threonine)

Identifier: ILEUSYN-PWY
Pathway class: L-isoleucine Biosynthesis
Part of: superpathway of branched chain amino acid biosynthesis; superpathway of L-isoleucine biosynthesis I; superpathway of isoleucine and valine biosynthesis
Linked pathways: L-threonine -> L-threonine biosynthesis
Evidence in the reference record: experimental

Summary (from the reference record of this pathway):
All three branched-chain amino acids, leucine, isoleucine and valine, are essential amino acids, which human and animals must obtain from their diet. The biosynthesis pathways in plants are largely inferred from microbial pathways. Valine and leucine are both derived from pyruvate. Their biosynthesis shares the same initial steps. On the other hand, isoleucine is derived from threonine. However, the isoleucine biosynthesis pathway is almost parallel to valine biosynthesis, except for its first step which involves a threonine deaminase. These two pathways share four common enzymes, each enzyme has dual substrate specificity. Many steps in the branched-chain amino acid biosynthesis pathways are commercially significant targets for herbicides. They include threonine deaminase, acetolactate synthase, and ketol-acid reductoisomerase. This pathway occurs in plastids.
